Pathway: Quorum sensing - Pseudoduganella umbonata
KEGG pathway mum02024
Organism: Pseudoduganella umbonata (Prokaryotes > Bacteria > Betaproteobacteria > Pseudoduganella)
Projected from a reference pathway through KEGG orthologs, so not all of it need apply to this organism.
Class: Cellular Processes > Cellular community - prokaryotes

[Interactions and regulation (reference wiring, genes placed by orthology)]
  FCL38_26110 [lasI] is linked to FCL38_26100 [lasR] via N-3-Oxo-dodecanoyl-L-homoserine lactone.
  FCL38_26100 [lasR] induces expression of FCL38_26110 [lasI], FCL38_24280 [trpE] and FCL38_24275 [trpG].
  FCL38_13085 [glrK] activates FCL38_13095 [glrR] by phosphorylation.

[Genes]
  FCL38_14350: HAMP domain-containing histidine kinase [K10916; EC 2.7.13.3, 3.1.3.-]
  FCL38_22425: histidine kinase [K10916; EC 2.7.13.3, 3.1.3.-]
  hfq (FCL38_12545): RNA chaperone Hfq [K03666]
  FCL38_26110: GNAT family N-acetyltransferase [K13060; EC 2.3.1.184]
  FCL38_26100: LuxR family transcriptional regulator [K18304]
  FCL38_24280: anthranilate synthase component I [K01657; EC 4.1.3.27]
  FCL38_24275: aminodeoxychorismate/anthranilate synthase component II [K01658; EC 4.1.3.27]
  FCL38_15835: 3-deoxy-7-phosphoheptulonate synthase [K01626; EC 2.5.1.54]
  aroG (FCL38_26435): 3-deoxy-7-phosphoheptulonate synthase AroG [K01626; EC 2.5.1.54]
  FCL38_13085: HAMP domain-containing histidine kinase [K07711; EC 2.7.13.3]
  FCL38_13095: response regulator [K07715]
  flhD (FCL38_11545): flagellar transcriptional regulator FlhD [K02403]
  flhC (FCL38_11540): flagellar transcriptional regulator FlhC [K02402]
  kdpE (FCL38_16560): two-component system response regulator KdpE [K07667]
  FCL38_01495: branched-chain amino acid ABC transporter substrate-binding protein [K01999]
  FCL38_02325: ABC transporter substrate-binding protein [K01999]
  FCL38_02390: ABC transporter substrate-binding protein [K01999]
  FCL38_03695: ABC transporter substrate-binding protein [K01999]
  FCL38_05950: ABC transporter substrate-binding protein [K01999]
  FCL38_10475: ethanolamine utilization protein EutN [K01999]
  FCL38_14840: branched-chain amino acid ABC transporter substrate-binding protein [K01999]
  FCL38_14845: branched-chain amino acid ABC transporter substrate-binding protein [K01999]
  FCL38_15290: branched-chain amino acid ABC transporter substrate-binding protein [K01999]
  FCL38_20950: ABC transporter substrate-binding protein [K01999]
  FCL38_21250: ABC transporter permease [K01999]
  FCL38_02355: branched-chain amino acid ABC transporter permease [K01997]
  FCL38_10470: branched-chain amino acid ABC transporter permease [K01997]
  FCL38_14595: branched-chain amino acid ABC transporter permease [K01997]
  FCL38_20955: branched-chain amino acid ABC transporter permease [K01997]
  FCL38_21260: branched-chain amino acid ABC transporter permease [K01997]
  FCL38_02360: branched-chain amino acid ABC transporter permease [K01998]
  FCL38_10465: ATP-binding cassette domain-containing protein [K01995]
  FCL38_14590: ABC transporter ATP-binding protein [K01998]
  FCL38_20960: branched-chain amino acid ABC transporter permease [K01998]
  FCL38_21255: branched-chain amino acid ABC transporter permease [K01998]
  FCL38_02365: ABC transporter ATP-binding protein [K01995]
  FCL38_14585: ABC transporter ATP-binding protein [K01995]
  FCL38_20940: ABC transporter ATP-binding protein [K01995]
  FCL38_21265: ABC transporter ATP-binding protein [K01995]
  FCL38_02370: ABC transporter ATP-binding protein [K01996]
  FCL38_14580: ABC transporter ATP-binding protein [K01996]
  FCL38_20945: ABC transporter ATP-binding protein [K01996]
  FCL38_21245: ABC transporter ATP-binding protein [K01996]
  FCL38_10890: N-acyl homoserine lactonase family protein [K13075; EC 3.1.1.81]
  FCL38_01440: hypothetical protein [K01728; EC 4.2.2.2]
  FCL38_08545: long-chain fatty acid--CoA ligase [K01897; EC 6.2.1.3]
  FCL38_09695: long-chain fatty acid--CoA ligase [K01897; EC 6.2.1.3]
  FCL38_18660: long-chain fatty acid--CoA ligase [K01897; EC 6.2.1.3]
  FCL38_18665: long-chain fatty acid--CoA ligase [K01897; EC 6.2.1.3]
  FCL38_21270: long-chain fatty acid--CoA ligase [K01897; EC 6.2.1.3]
  FCL38_05650: Crp/Fnr family transcriptional regulator [K10914]
  FCL38_15565: Crp/Fnr family transcriptional regulator [K10914]
  FCL38_21275: Crp/Fnr family transcriptional regulator [K10914]
  FCL38_10730: beta-mannosidase [K01218; EC 3.2.1.78]
  ribA (FCL38_11995): GTP cyclohydrolase II [K01497; EC 3.5.4.25]
  ribD (FCL38_29020): bifunctional diaminohydroxyphosphoribosylaminopyrimidine deaminase/5-amino-6-(5-phosphoribosylamino)uracil reductase RibD [K11752; EC 3.5.4.26, 1.1.1.193]
  FCL38_05825: efflux transporter outer membrane subunit [K18139]
  FCL38_07610: efflux transporter outer membrane subunit [K18139]
  FCL38_11895: efflux transporter outer membrane subunit [K18139]
  adeC (FCL38_12935): AdeC/AdeK/OprM family multidrug efflux complex outer membrane factor [K18139]
  FCL38_13920: efflux transporter outer membrane subunit [K18139]
  FCL38_15260: efflux transporter outer membrane subunit [K18139]
  FCL38_27955: efflux transporter outer membrane subunit [K18139]
  FCL38_30420: efflux transporter outer membrane subunit [K18139]
  FCL38_12855: ABC transporter substrate-binding protein [K02035]
  FCL38_18925: ABC transporter substrate-binding protein [K02035]
  FCL38_20045: heme-binding protein [K02035]
  FCL38_12860: ABC transporter permease [K02033]
  FCL38_18930: ABC transporter permease [K02033]
  FCL38_26450: ABC transporter permease [K02033]
  FCL38_12865: ABC transporter permease [K02034]
  FCL38_18935: ABC transporter permease [K02034]
  FCL38_26455: ABC transporter permease [K02034]
  FCL38_12870: ABC transporter ATP-binding protein [K02031]
  FCL38_18940: ABC transporter ATP-binding protein [K02031]
  FCL38_26460: ABC transporter ATP-binding protein [K02031]
  yidC (FCL38_18840): membrane protein insertase YidC [K03217]
  secE (FCL38_22365): preprotein translocase subunit SecE [K03073]
  secG (FCL38_12140): preprotein translocase subunit SecG [K03075]
  secY (FCL38_22710): preprotein translocase subunit SecY [K03076]
  yajC (FCL38_18570): preprotein translocase subunit YajC [K03210]
  secA (FCL38_25725): preprotein translocase subunit SecA [K03070; EC 7.4.2.8]
  ftsY (FCL38_25510): signal recognition particle-docking protein FtsY [K03110]
  secB (FCL38_22080): protein-export chaperone SecB [K03071]
  FCL38_16495: signal recognition particle protein [K03106; EC 3.6.5.4]
  FCL38_01415: phospholipase C, phosphocholine-specific [K01114; EC 3.1.4.3]
